Organism: Microbacterium ginsengiterrae. Proteins placed by automatic annotation (unreviewed entries).

Sub-pathway: GDP-L-fucose from GDP-alpha-D-mannose
Step 2 of 2: GDP-L-fucose synthase (EC 1.1.1.271). Genes: fcl (HD600_001893, A0A7W9FBK3)
  GDP-beta-L-fucose + NADP(+) = GDP-4-dehydro-alpha-D-rhamnose + NADPH + H(+) [RHEA:18885]

Pathway: GDP-L-fucose biosynthesis via de novo pathway (nucleotide-sugar biosynthesis) in Microbacterium ginsengiterrae.
